Pathway: Peptidoglycan biosynthesis - Streptomyces pluripotens
KEGG pathway splu00550
Organism: Streptomyces pluripotens (Prokaryotes > Bacteria > Actinomycetota > Streptomyces)
The steps and any description are KEGG's general ones. This genome's genes are matched to them by orthology.
Class: Metabolism > Glycan biosynthesis and metabolism

Peptidoglycan is a macromolecule made of long aminosugar strands cross-linked by short peptides. It forms the cell wall in bacteria surrounding the cytoplasmic membrane. The glycan strands are typically comprised of repeating N-acetylglucosamine (GlcNAc) and N-acetylmuramic acid (MurNAc) disaccharides. Each MurNAc is linked to a peptide of three to five amino acid residues. Disaccharide subunits are first assembled on the cytoplasmic side of the bacterial membrane on a polyisoprenoid anchor (lipid I and II). Polymerization of disaccharide subunits by transglycosylases and cross-linking of glycan strands by transpeptidases occur on the other side of the membrane. Bacterial cell wall biosynthesis inhibitors form a major class of antibiotics.

Reactions
  UDP-N-acetyl-alpha-D-glucosamine => UDP-N-acetyl-3-(1-carboxyvinyl)-D-glucosamine. Phosphoenolpyruvate + UDP-N-acetyl-alpha-D-glucosamine <=> UDP-N-acetyl-3-(1-carboxyvinyl)-D-glucosamine + Orthophosphate (R00660, EC 2.5.1.7). Catalysed by UDP-N-acetylglucosamine 1-carboxyvinyltransferase: LK06_026385, LK06_011395.
  UDP-N-acetyl-3-(1-carboxyvinyl)-D-glucosamine => UDP-N-acetylmuramate. UDP-N-acetylmuramate + NAD+ <=> UDP-N-acetyl-3-(1-carboxyvinyl)-D-glucosamine + NADH + H+ (R03191, EC 1.3.1.98). Catalysed by UDP-N-acetylmuramate dehydrogenase: LK06_012460.
  UDP-N-acetylmuramate => UDP-N-acetylmuramoyl-L-alanine. ATP + UDP-N-acetylmuramate + L-Alanine <=> ADP + Orthophosphate + UDP-N-acetylmuramoyl-L-alanine (R03193, EC 6.3.2.8). Catalysed by UDP-N-acetylmuramate--alanine ligase: LK06_026610.
  UDP-N-acetylmuramoyl-L-alanine => UDP-N-acetylmuramoyl-L-alanyl-D-glutamate. ATP + UDP-N-acetylmuramoyl-L-alanine + D-Glutamate <=> ADP + Orthophosphate + UDP-N-acetylmuramoyl-L-alanyl-D-glutamate (R02783, EC 6.3.2.9). Catalysed by UDP-N-acetylmuramoylalanine--D-glutamate ligase: LK06_007295.
  UDP-N-acetylmuramoyl-L-alanyl-gamma-D-glutamyl-L-lysine + D-Alanyl-D-alanine => UDPMurNAc(oyl-L-Ala-D-gamma-Glu-L-Lys-D-Ala-D-Ala). ATP + UDP-N-acetylmuramoyl-L-alanyl-gamma-D-glutamyl-L-lysine + D-Alanyl-D-alanine <=> ADP + Orthophosphate + UDPMurNAc(oyl-L-Ala-D-gamma-Glu-L-Lys-D-Ala-D-Ala) (R04573, EC 6.3.2.10). Catalysed by UDP-N-acetylmuramoyl-tripeptide--D-alanyl-D-alanine ligase: LK06_007305.
  UDPMurNAc(oyl-L-Ala-D-gamma-Glu-L-Lys-D-Ala-D-Ala) + di-trans,poly-cis-Undecaprenyl phosphate => MurAc(oyl-L-Ala-D-gamma-Glu-L-Lys-D-Ala-D-Ala)-diphospho-undecaprenol. UDPMurNAc(oyl-L-Ala-D-gamma-Glu-L-Lys-D-Ala-D-Ala) + di-trans,poly-cis-Undecaprenyl phosphate <=> UMP + MurAc(oyl-L-Ala-D-gamma-Glu-L-Lys-D-Ala-D-Ala)-diphospho-undecaprenol (R05629, EC 2.7.8.13). Catalysed by phospho-N-acetylmuramoyl-pentapeptide-transferase: LK06_007300.
  MurAc(oyl-L-Ala-D-gamma-Glu-L-Lys-D-Ala-D-Ala)-diphospho-undecaprenol => Undecaprenyl-diphospho-N-acetylmuramoyl-(N-acetylglucosamine)-L-alanyl-gamma-D-glutamyl-L-lysyl-D-alanyl-D-alanine. MurAc(oyl-L-Ala-D-gamma-Glu-L-Lys-D-Ala-D-Ala)-diphospho-undecaprenol + UDP-N-acetyl-alpha-D-glucosamine <=> Undecaprenyl-diphospho-N-acetylmuramoyl-(N-acetylglucosamine)-L-alanyl-gamma-D-glutamyl-L-lysyl-D-alanyl-D-alanine + UDP (R05662, EC 2.4.1.227). Catalysed by UDP-N-acetylglucosamine--N-acetylmuramyl-(pentapeptide) pyrophosphoryl-undecaprenol N-acetylglucosamine transferase: LK06_007285.
  Undecaprenyl-diphospho-N-acetylmuramoyl-(N-acetylglucosamine)-L-alanyl-gamma-D-glutamyl-L-lysyl-D-alanyl-D-alanine => Undecaprenyl-diphospho-N-acetylmuramoyl-(N-acetylglucosamine)-L-alanyl-D-isoglutaminyl-L-lysyl-D-alanyl-D-alanine. ATP + Undecaprenyl-diphospho-N-acetylmuramoyl-(N-acetylglucosamine)-L-alanyl-gamma-D-glutamyl-L-lysyl-D-alanyl-D-alanine + Ammonia <=> ADP + Orthophosphate + Undecaprenyl-diphospho-N-acetylmuramoyl-(N-acetylglucosamine)-L-alanyl-D-isoglutaminyl-L-lysyl-D-alanyl-D-alanine (R05030, EC 6.3.5.13). Catalysed by lipid II isoglutaminyl synthase (glutamine-hydrolysing): LK06_002255; lipid II isoglutaminyl synthase (glutamine-hydrolysing): LK06_002250.
  UDP-N-acetylmuramoyl-L-alanyl-D-glutamate => UDP-N-acetylmuramoyl-L-alanyl-gamma-D-glutamyl-meso-2,6-diaminopimelate. ATP + UDP-N-acetylmuramoyl-L-alanyl-D-glutamate + meso-2,6-Diaminoheptanedioate <=> ADP + Orthophosphate + UDP-N-acetylmuramoyl-L-alanyl-gamma-D-glutamyl-meso-2,6-diaminopimelate (R02788, EC 6.3.2.13). Catalysed by UDP-N-acetylmuramoyl-L-alanyl-D-glutamate--2,6-diaminopimelate ligase: LK06_007310.
  UDP-N-acetylmuramoyl-L-alanyl-gamma-D-glutamyl-meso-2,6-diaminopimelate + D-Alanyl-D-alanine => UDP-N-acetylmuramoyl-L-alanyl-D-glutamyl-6-carboxy-L-lysyl-D-alanyl-D-alanine. ATP + UDP-N-acetylmuramoyl-L-alanyl-gamma-D-glutamyl-meso-2,6-diaminopimelate + D-Alanyl-D-alanine <=> ADP + Orthophosphate + UDP-N-acetylmuramoyl-L-alanyl-D-glutamyl-6-carboxy-L-lysyl-D-alanyl-D-alanine (R04617, EC 6.3.2.10). Catalysed by UDP-N-acetylmuramoyl-tripeptide--D-alanyl-D-alanine ligase: LK06_007305.
  UDP-N-acetylmuramoyl-L-alanyl-D-glutamyl-6-carboxy-L-lysyl-D-alanyl-D-alanine + di-trans,poly-cis-Undecaprenyl phosphate => Undecaprenyl-diphospho-N-acetylmuramoyl-L-alanyl-D-glutamyl-meso-2,6-diaminopimeloyl-D-alanyl-D-alanine. UDP-N-acetylmuramoyl-L-alanyl-D-glutamyl-6-carboxy-L-lysyl-D-alanyl-D-alanine + di-trans,poly-cis-Undecaprenyl phosphate <=> UMP + Undecaprenyl-diphospho-N-acetylmuramoyl-L-alanyl-D-glutamyl-meso-2,6-diaminopimeloyl-D-alanyl-D-alanine (R05630, EC 2.7.8.13). Catalysed by phospho-N-acetylmuramoyl-pentapeptide-transferase: LK06_007300.
  Undecaprenyl-diphospho-N-acetylmuramoyl-L-alanyl-D-glutamyl-meso-2,6-diaminopimeloyl-D-alanyl-D-alanine => Undecaprenyl-diphospho-N-acetylmuramoyl-(N-acetylglucosamine)-L-alanyl-D-glutamyl-meso-2,6-diaminopimeloyl-D-alanyl-D-alanine. Undecaprenyl-diphospho-N-acetylmuramoyl-L-alanyl-D-glutamyl-meso-2,6-diaminopimeloyl-D-alanyl-D-alanine + UDP-N-acetyl-alpha-D-glucosamine <=> Undecaprenyl-diphospho-N-acetylmuramoyl-(N-acetylglucosamine)-L-alanyl-D-glutamyl-meso-2,6-diaminopimeloyl-D-alanyl-D-alanine + UDP (R05032, EC 2.4.1.227). Catalysed by UDP-N-acetylglucosamine--N-acetylmuramyl-(pentapeptide) pyrophosphoryl-undecaprenol N-acetylglucosamine transferase: LK06_007285.
  UDP-N-acetyl-3-(1-carboxyvinyl)-D-glucosamine => UDP-N-acetylmuramate. UDP-N-acetylmuramate + NADP+ <=> UDP-N-acetyl-3-(1-carboxyvinyl)-D-glucosamine + NADPH + H+ (R03192, EC 1.3.1.98). Catalysed by UDP-N-acetylmuramate dehydrogenase: LK06_012460.
  D-Alanine <=> D-Alanyl-D-alanine. ATP + 2 D-Alanine <=> ADP + Orthophosphate + D-Alanyl-D-alanine (R01150, EC 6.3.2.4). Catalysed by D-alanine-D-alanine ligase: LK06_024135.
  trans,trans-Farnesyl diphosphate => di-trans,poly-cis-Undecaprenyl diphosphate. trans,trans-Farnesyl diphosphate + 8 Isopentenyl diphosphate <=> di-trans,poly-cis-Undecaprenyl diphosphate + 8 Diphosphate (R06447, EC 2.5.1.31). Catalysed by undecaprenyl diphosphate synthase: LK06_009300.
  di-trans,poly-cis-Undecaprenyl diphosphate => di-trans,poly-cis-Undecaprenyl phosphate. di-trans,poly-cis-Undecaprenyl diphosphate + H2O <=> di-trans,poly-cis-Undecaprenyl phosphate + Orthophosphate (R05627, EC 3.6.1.27). Catalysed by undecaprenyl-diphosphatase: LK06_030195; undecaprenyl-diphosphatase: LK06_017420.

Other genes on the map
  LK06_021350: penicillin-binding protein [K05366; EC 2.4.99.28, 3.4.16.4]
  LK06_009830: penicillin-binding protein 2 [K05515; EC 3.4.16.4]
  LK06_007315: cell division protein [K03587; EC 3.4.16.4]
  LK06_022675: penicillin-binding protein [K05364]
  LK06_015540: penicillin-binding protein [K05364]
  LK06_006365: penicillin-binding protein [K05364]
  LK06_030230: D-alanyl-D-alanine carboxypeptidase [K07258; EC 3.4.16.4]
  LK06_008325: D-alanyl-D-alanine carboxypeptidase [K07258; EC 3.4.16.4]
  LK06_018975: D-alanyl-D-alanine carboxypeptidase [K07258; EC 3.4.16.4]
  LK06_015325: D-alanyl-D-alanine carboxypeptidase [K07258; EC 3.4.16.4]
  LK06_020440: D-alanyl-D-alanine carboxypeptidase [K07258; EC 3.4.16.4]
  LK06_013780: D-alanyl-D-alanine carboxypeptidase/D-alanyl-D-alanine-endopeptidase [K07259; EC 3.4.16.4, 3.4.21.-]
  LK06_023480: D-alanyl-D-alanine carboxypeptidase/D-alanyl-D-alanine-endopeptidase [K07259; EC 3.4.16.4, 3.4.21.-]
